Protein biosynthesis > organelle machinery > mitochondrial ribosome > large ribosomal subunit proteome > component mtRPL4
Brachypodium distachyon, MapMan bin assignment (PLAZA 5.0)

Identifier: 17.7.1.1.5
Parent bin: Protein biosynthesis > organelle machinery > mitochondrial ribosome > large ribosomal subunit proteome

Genes assigned to this bin (1):
- LOC100828027 (50S ribosomal protein L4)
